Photosynthesis > photophosphorylation > photosystem II > assembly > assembly factor (LPA3)
Avicennia marina, MapMan bin assignment (PLAZA 5.0)

Identifier: 1.1.1.3.3
Parent bin: Photosynthesis > photophosphorylation > photosystem II > assembly

Genes assigned to this bin (1):
- MSTRG.22801
